One subsystem of pAo_draft (panAsp-GEM), a genome-scale metabolic model of Aspergillus oryzae: 4 reactions and 3 genes.

1. L-2-aminoadipate:2-oxoglutarate aminotransferase, EC 2.6.1.39
   2-oxoglutarate + L-2-Aminoadipate <-> 2-oxoadipate + L-glutamate  (cytoplasm)
   Genes: cluster_9521
   Note: Added from OtherAsp via addRxnsAndMets()

2. L-2-aminoadipate-6-semialdehyde:NADP+ 6-oxidoreductase;, EC 1.2.1.95
   ATP + L-2-Aminoadipate <-> diphosphate + L-2-Aminoadipate adenylate  (cytoplasm)
   Genes: cluster_1 or cluster_612
   Note: Added from OtherAsp via addRxnsAndMets()

3. L-2-aminoadipate-6-semialdehyde:NADP+ 6-oxidoreductase, EC 1.2.1.95
   L-2-Aminoadipate adenylate + Holo-Lys2 <-> AMP + alpha-Aminoadipoyl-S-acyl enzyme  (cytoplasm)
   Genes: cluster_1 or cluster_612
   Note: Added from OtherAsp via addRxnsAndMets()

4. L-2-aminoadipate-6-semialdehyde:NADP+ 6-oxidoreductase, EC 1.2.1.95
   hydrogen + NADPH + alpha-Aminoadipoyl-S-acyl enzyme <-> L-2-aminoadipate 6-semialdehyde + NADP(+) + Holo-Lys2  (cytoplasm)
   Genes: cluster_1 or cluster_612
   Note: Added from OtherAsp via addRxnsAndMets()

Subsystem: Lysine biosynthesis